Coenzyme A biosynthesis in Loigolactobacillus backii

Class: Cofactor biosynthesis. Proteins placed by automatic annotation (unreviewed entries).

Sub-pathway: CoA from (R)-pantothenate
Step 1 of 5: pantothenate kinase (EC 2.7.1.33). Genes: coaA (AYR53_05835, A0A192H582)
  (R)-pantothenate + ATP = (R)-4'-phosphopantothenate + ADP + H(+) [RHEA:16373]
Step 3 of 5: phosphopantothenoylcysteine decarboxylase (EC 4.1.1.36); phosphopantothenate--cysteine ligase (CTP) (EC 6.3.2.5). Genes: coaBC (AYR53_09925, A0A192H4Z9)
  N-[(R)-4-phosphopantothenoyl]-L-cysteine + H(+) = (R)-4'-phosphopantetheine + CO2 [RHEA:16793]
  (R)-4'-phosphopantothenate + L-cysteine + CTP = N-[(R)-4-phosphopantothenoyl]-L-cysteine + CMP + diphosphate + H(+) [RHEA:19397]
Step 4 of 5: pantetheine-phosphate adenylyltransferase (EC 2.7.7.3). Genes: coaD (AYR53_10250, A0A192H4D4)
  (R)-4'-phosphopantetheine + ATP + H(+) = 3'-dephospho-CoA + diphosphate [RHEA:19801]
Step 5 of 5: dephospho-CoA kinase (EC 2.7.1.24). Genes: coaE (AYR53_08080, A0A192H416)
  3'-dephospho-CoA + ATP = ADP + CoA + H(+) [RHEA:18245]
